Organism: Syphacia muris. Proteins placed by automatic annotation (unreviewed entries).

Other members. Genes: A0A158R612

Pathway: L-cysteine biosynthesis (amino-acid biosynthesis) in Syphacia muris.
